Transport, Outer Membrane in Desulfotomaculum copahuensis LMa1
Subsystem of EMBL GEMs Desulfotomaculum copahuensis LMa1, a genome-scale metabolic model of Desulfotomaculum copahuensis LMa1. It holds 16 reactions and 1 gene.
The model file names no subsystems; reactions are grouped by the subsystem or pathway that their identifiers have in BiGG, VMH, KEGG or MetaCyc, so a group may be only a fragment of its pathway.

1. 3-methylbutanoic acid transport via diffusion (extracellular to periplasm)
   3-Methylbutanoic acid [extracellular space] <-> 3-Methylbutanoic acid [periplasm]
   Genes: WP_066669791.1

2. 4-Hydroxybenzoate transport (extracellular)
   4-Hydroxybenzoate [extracellular space] <-> 4-Hydroxybenzoate [periplasm]
   Genes: WP_066669791.1

3. Arsenate transporter (extracellular to periplasm)
   Arsenate [extracellular space] <-> Arsenate [periplasm]
   Genes: WP_066669791.1

4. Butanol transport via diffusion (extracellular to periplasm)
   Butanol [extracellular space] <-> Butanol [periplasm]
   Genes: WP_066669791.1

5. Benzoate transport via diffusion (extracellular to periplasm)
   Benzoate [extracellular space] <-> Benzoate [periplasm]
   Genes: WP_066669791.1

6. Fatty acid (dodecanoate) transport via facilitated irreversible diffusion (extracellular to periplasm)
   Dodecanoate (n-C12:0) [extracellular space] -> Dodecanoate (n-C12:0) [periplasm]

7. Guanine transport via diffusion (extracellular to periplasm)
   Guanine [extracellular space] <-> Guanine [periplasm]
   Genes: WP_066669791.1

8. Hexadecanoate transport via facilitated irreversible diffusion (extracellular to periplasm)
   Hexadecanoate (n-C16:0) [extracellular space] -> Hexadecanoate (n-C16:0) [periplasm]

9. Hexadecenoate transport via facilitated irreversible diffusion (extracellular to periplasm)
   Hexadecenoate (n-C16:1) [extracellular space] -> Hexadecenoate (n-C16:1) [periplasm]

10. 4-hydroxyphenylacetate transport via diffusion (extracellular to periplasm)
   4-Hydroxyphenylacetate [extracellular space] <-> 4-Hydroxyphenylacetate [periplasm]

11. Nitrogen exchange, diffusion (extra-organism to periplasm)
   Nitrogen [extracellular space] <-> Nitrogen [periplasm]
   Genes: WP_066669791.1

12. Octadecanoate transport via facilitated irreversible diffusion (extracellular to periplasm)
   Octadecanoate (n-C18:0) [extracellular space] -> Octadecanoate (n-C18:0) [periplasm]

13. Octadecenoate (n-C18:1) transport via facilitated irreversible diffusion (extracellular to periplasm)
   Octadecenoate (n-C18:1) [extracellular space] -> Octadecenoate (n-C18:1) [periplasm]

14. Oxalate:Formate antiporter (extracellular to periplasm)
   Oxalate [extracellular space] <-> Oxalate [periplasm]
   Genes: WP_066669791.1

15. Toluene  outer membrane porin transport
   Toluene [extracellular space] <-> Toluene [periplasm]
   Genes: WP_066669791.1

16. Tetradecanoate transport via facilitated irreversible diffusion (extracellular to periplasm)
   Tetradecanoate (n-C14:0) [extracellular space] -> Tetradecanoate (n-C14:0) [periplasm]